Organism: Olea europaea
Source: MapMan bin assignment (PLAZA 5.0)

Genes assigned to this bin (1):
- Oeu027808.1

MapMan bin: Protein homeostasis > protein quality control > smallHsp holdase chaperone activities > class-M-II protein
Identifier: 19.1.8.9
Parent bin: Protein homeostasis > protein quality control > smallHsp holdase chaperone activities
